A KEGG organism pathway
Organism: Marinomonas mediterranea (Prokaryotes > Bacteria > other Gammaproteobacteria > Marinomonas)
Genes are placed on KEGG's reference pathway by orthology. The organism may not use every step.
Only part of this genome's gene assignments is listed here.

[Interactions and regulation (reference wiring, genes placed by orthology)]
- Nitrogen is linked to Marme_1774 [ptsN] (relation type not given).

[Genes]
- Marme_1774: putative PTS IIA-like nitrogen-regulatory protein PtsN [K02806; EC 2.7.1.-]

Name of this pathway: Phosphotransferase system (PTS) - Marinomonas mediterranea
KEGG pathway mme02060
Class: Environmental Information Processing > Membrane transport

The phosphoenolpyruvate (PEP)-dependent phosphotransferase system (PTS) is a major mechanism used by bacteria for uptake of carbohydrates, particularly hexoses, hexitols, and disaccharides, where the source of energy is from PEP. The PTS consists of two general components, enzyme I (EI) and histidine phosphocarrier protein (HPr), and of membrane-bound sugar specific permeases (enzymes II). Each enzyme II (EII) complex consists of one or two hydrophobic integral membrane domains (domains C and D) and two hydrophilic domains (domains A and B). EII complexes may exist as distinct proteins or as a single multidomain protein. The PTS catalyzes the uptake of carbohydrates and their conversion into their respective phosphoesters during transport. There are four successive phosphoryl transfers in the PTS. Initial autophosphorylation of EI, using PEP as a substrate, is followed by transfer of the phosphoryl group from EI to HPr. EIIA catalyzes the self-phosphoryl transfer from HPr after which the phosphoryl group is transferred to histidine or cysteine residues of EIIB. The sugar is transported through the membrane-bound EIIC and is phosphorylated by the appropriate sugar-specific EIIB.
